2742142.6 (emmamglass/ProbioticsAndWomensHealth): Starch and sucrose metabolism
Organism: Staphylococcus singaporensis
12 reactions and 15 genes.
The model file names no subsystems; reactions are grouped by the subsystem or pathway that their identifiers have in BiGG, VMH, KEGG or MetaCyc, so a group may be only a fragment of its pathway.
Identifiers like suh:SAMSHR1132_01670 are KEGG genes, often of other species, which seem to stand in for this genome's matching genes.

reaction | equation | compartment | EC | gene rule | PMID
rxn15604_c: R06212 | Sucrose + Protein N-pros-phosphohistidine ⇌ 6-Phosphosucrose + Protein histidine | cytosol | 2.7.1.69 | suh:SAMSHR1132_01670 or suh:SAMSHR1132_22060 | -
rxn30018_c: Beta-Fructofuranosidase | H2O + 6-Phosphosucrose ⇌ D-glucose-6-phosphate + D-Fructose | cytosol | 3.2.1.26 | suh:SAMSHR1132_18630 | -
rxn15449_c: Protein-N(pai)-phosphohistidine:sugar N(pai)-phosphotransferase | Maltose + Protein N-pros-phosphohistidine ⇌ maltose-6-phosphate + Protein histidine | cytosol | 2.7.1.69 | suh:SAMSHR1132_02100 or suh:SAMSHR1132_21480 or suh:SAMSHR1132_12640 or hhl:Halha_1455 | -
rxn11965_c: rxn11965 | TRHL + Protein N-pros-phosphohistidine ⇌ Trehalose 6-phosphate + Protein histidine | cytosol | 2.7.1.69 | suh:SAMSHR1132_12640 or hhl:Halha_1455 or sar:SAR0473 | -
rxn15073_c: Alpha,Alpha-Trehalose-6-Phosphate Phosphoglucohydrolase | H2O + Trehalose 6-phosphate ⇌ ALPHA-D-GLUCOSE + 6-O-phosphonato-alpha-D-glucopyranose | cytosol | 3.2.1.122 | suh:SAMSHR1132_04190 | -
rxn28256_c: R06088 | H2O + Sucrose ⇌ FRUCTOSE + ALPHA-D-GLUCOSE | cytosol | 3.2.1.20, 3.2.1.26, 3.2.1.48 | suh:SAMSHR1132_18630 or suh:SAMSHR1132_13460 or dco:SAMEA4475696_1400 | -
rxn32595_c: maltose glucohydrolase | H2O + Maltose ⇌ 2 ALPHA-D-GLUCOSE | cytosol | 3.2.1.20 | suh:SAMSHR1132_13460 or dco:SAMEA4475696_1400 | -
rxn38344_c: Hexokinase | ATP + FRUCTOSE ⇌ ADP + H+ + 6-O-phosphonato-beta-D-fructofuranose | cytosol | 2.7.1.1, 2.7.1.4 | suh:SAMSHR1132_18620 | -
rxn01967_c: beta-D-Glucose 1-phosphate 1,6-phosphomutase | beta-D-Glucose 1-phosphate ⇌ beta-D-Glucose 6-phosphate | cytosol | 5.4.2.6 | tmw:THMA_1279 | -
rxn06403_c: D-Glucoside glucohydrolase | D-Glucoside + H2O ⇌ ROH + D-Glucose | cytosol | 3.2.1.21 | mfol:DXT68_14260 | -
rxn33580_c: Cellobiose Glucohydrolase | CELB + H2O ⇌ 2 beta-D-Glucose | cytosol | 3.2.1.21 | mfol:DXT68_14260 | -
rxn38824_c: UDP glucuronic epimerase | UDPglucuronate ⇌ UDPgalacturonate | cytosol | 5.1.3.6 | deo:CAY53_10930 | -

Genes: suh:SAMSHR1132_01670, suh:SAMSHR1132_22060, suh:SAMSHR1132_18630, suh:SAMSHR1132_13460, dco:SAMEA4475696_1400, suh:SAMSHR1132_02100, suh:SAMSHR1132_21480, suh:SAMSHR1132_12640, hhl:Halha_1455, tmw:THMA_1279, mfol:DXT68_14260, sar:SAR0473, suh:SAMSHR1132_18620, deo:CAY53_10930, suh:SAMSHR1132_04190